Neuroactive ligand signaling - Cervus canadensis (wapiti)
KEGG pathway ccad04082
Organism: Cervus canadensis (wapiti) (Eukaryotes > Animals > Mammals > Artiodactyla)
Genes are placed on KEGG's reference pathway by orthology. The organism may not use every step.
Class: Environmental Information Processing > Signaling molecules and interaction

Interactions and regulation (reference wiring, genes placed by orthology)
- Key: -> activation, -| inhibition, => induced expression, =| repressed expression, --- binding, -+- dissociation, ..> indirect effect, -/- lost interaction, ... state change.
- L-Glutamate is linked to GRM1/GRM5, GRM2 group (GRM2, GRM3, GRM4, GRM6, GRM7, GRM8), GRIN3A group (GRIN3A, GRIN1, GRIN2A, GRIN2B, GRIN2C, GRIN2D), GRIA1 group (GRIA1, GRIA2, GRIA3, GRIA4), GRIK1 group (GRIK1, GRIK2, GRIK3, GRIK4, GRIK5) and SLC1A1 group (SLC1A1, SLC1A2, SLC1A3, SLC1A6, SLC1A7) (relation type not given)
- GRM1/GRM5 -> GNAQ; 122448612 [GNAS]/122448614 [GNAS]/122454307 [GNAS]
- GNAQ -> PLCB3 group (PLCB3, PLCB2, PLCB1, PLCB4)
- PLCB3 group is linked to PRKCA/PRKCB/PRKCG via Diacylglycerol
- 122448612 [GNAS]/122448614 [GNAS]/122454307 [GNAS] -> ADCY1 group (ADCY1, ADCY2, ADCY3, ADCY5, ADCY6, ADCY7, ADCY8, ADCY9, ADCY4)
- ADCY1 group is linked to PRKACB/PRKACA via 3',5'-Cyclic AMP
- GRM2 group -> GNB5 group (GNB5, GNAI2, GNAI3, GNAI1, GNAO1, GNB1, GNB2, GNB3, GNG3, GNG4, GNG5, GNG7, GNG10, GNG11, GNGT2, GNG13, GNG2, GNB4, GNG8, 122452408 [GNG5], 122453895 [GNG5])
- GNB5 group -| ADCY2 group (ADCY1, ADCY2, ADCY3, ADCY5, ADCY6, ADCY7, ADCY8, ADCY9, ADCY4, GABRR1, GABRR3, 122422744 [GABRR])
- Calcium cation/Sodium cation is linked to GRIN3A group (relation type not given)
- Sodium cation is linked to GRIA1 group (relation type not given)
- L-Adrenaline/L-Noradrenaline is linked to ADRA1D/ADRA1B/ADRA1A, ADRB1/ADRB2, ADRA2A/ADRA2B/ADRA2C and SLC6A2 (relation type not given)
- ADRA1D/ADRA1B/ADRA1A -> GNA11/GNAQ
- GNA11/GNAQ -> PLCB3 group
- ADRA2A/ADRA2B/ADRA2C -> GNB5 group
- GNB5 group -| ADCY1 group
- ADRB1/ADRB2 -> 122448612 [GNAS]/122448614 [GNAS]/122454307 [GNAS]
- L-Adrenaline/L-Noradrenaline is linked to SLC18A1/SLC18A2 (relation type not given)
- Sodium cation/Calcium cation is linked to GRIK1 group (relation type not given)
- L-Glutamate is linked to SLC17A7/SLC17A8/SLC17A6 (relation type not given)
- Histamine is linked to HRH1, HRH2 and HRH3 (relation type not given)
- HRH3 -> GNB5 group
- HRH2 -> 122448612 [GNAS]/122448614 [GNAS]/122454307 [GNAS]
- HRH1 -> GNA11/GNAQ
- Histamine is linked to SLC18A1/SLC18A2 (relation type not given)
- 4-Aminobutanoate is linked to GABBR1/GABBR2, GABRR1 group (GABRR1, GABRR3, GABRA5, GABRA2, GABRA4, GABRA3, GABRA1, GABRA6, GABRB3, GABRB1, GABRB2, GABRD, GABRE, GABRG1, GABRG2, GABRP, GABRQ, 122422744 [GABRR], 122454822 [GABRG]) and SLC6A1 group (SLC6A1, SLC6A11, SLC6A12, SLC6A13) (relation type not given)
- GABBR1/GABBR2 -> GNB5 group
- Glycine is linked to GLRA1/GLRB/GLRA3 and SLC6A5/SLC6A9 (relation type not given)
- Cl- is linked to GLRA1/GLRB/GLRA3 (relation type not given)
- 4-Aminobutanoate is linked to SLC32A1 (relation type not given)
- ATP/ADP/UTP is linked to P2RY1 group (P2RY1, P2RY2, P2RY4, P2RY6, P2RY11) (relation type not given)
- P2RY1 group -> GNA11/GNAQ
- ATP is linked to P2RY11 (relation type not given)
- P2RY11 -> 122448612 [GNAS]/122448614 [GNAS]/122454307 [GNAS]
- Acetylcholine is linked to CHRM1/CHRM3/CHRM5, CHRM2/CHRM4 and CHRNA3 group (CHRNA3, CHRNA4, CHRNB2, CHRNB4, CHRNA6, 122419734 [CHRNA7]) (relation type not given)
- CHRM2/CHRM4 -> GNB5 group
- CHRM1/CHRM3/CHRM5 -> GNA11/GNAQ
- Glycine is linked to SLC32A1 (relation type not given)
- ADP/UDP-glucose is linked to P2RY13/P2RY12/P2RY14 (relation type not given)
- P2RY13/P2RY12/P2RY14 -> GNB5 group
- ATP is linked to P2RX2 group (P2RX2, P2RX1, P2RX3, P2RX4, P2RX5, P2RX6) (relation type not given)
- ATP is linked to ADORA1/ADORA3 (relation type not given)
- ADORA1/ADORA3 -> 122448612 [GNAS]/122448614 [GNAS]/122454307 [GNAS]
- Adenosine is linked to ADORA2A/ADORA2B (relation type not given)
- ADORA2A/ADORA2B -> GNB5 group
- Sodium cation/Calcium cation is linked to P2RX2 group (relation type not given)
- ACHE is linked to CHAT via Choline
- CHAT is linked to SLC18A3 via Acetylcholine
- Sodium cation/Calcium cation is linked to CHRNA3 group (relation type not given)
- POMC/122422170 [POMC] -> MC3R/MC4R
- MC3R/MC4R -> 122448612 [GNAS]/122448614 [GNAS]/122454307 [GNAS]
- ATP is linked to SLC17A9 (relation type not given)
- Dopamine is linked to DRD1, DRD5, DRD2/DRD3/DRD4 and SLC6A3 (relation type not given)
- DRD1 -> GNAQ
- DRD2/DRD3/DRD4 -> GNB5 group
- GNB5 group -| ADCY5
- DRD5 -> GNAL group (GNAL, 122448612 [GNAS], 122448614 [GNAS], 122454307 [GNAS])
- GNAL group -> ADCY5
- ADCY5 is linked to PRKACB/PRKACA via 3',5'-Cyclic AMP
- Dopamine is linked to SLC18A1/SLC18A2 (relation type not given)
- AGRP -| MC3R/MC4R
- POMC/122422170 [POMC] -> OGFRL1 group (OGFRL1, OGFR, OPRD1, OPRK1, OPRL1, OPRM1)
- OGFRL1 group -> GNB5 group
- PDYN -> OGFRL1 group
- TAC4/TAC1 -> TACR1
- TACR1 -> GNA11/GNAQ
- Serotonin is linked to HTR2B/HTR2C/HTR2A, HTR4/HTR6/HTR7, HTR1E group (HTR1E, HTR1B, HTR1D, HTR1F, HTR1A, HTR5A, 122453991 [HTR5]), HTR3B/122444867 [HTR3] and SLC6A4 (relation type not given)
- HTR1E group -> GNB5 group
- HTR4/HTR6/HTR7 -> 122448612 [GNAS]/122448614 [GNAS]/122454307 [GNAS]
- HTR2B/HTR2C/HTR2A -> GNA11/GNAQ
- TAC1 -> TACR2
- TACR2 -> GNA11/GNAQ
- TAC3 -> TACR3
- TACR3 -> GNA11/GNAQ
- Sodium cation is linked to HTR3B/122444867 [HTR3] (relation type not given)
- Serotonin is linked to SLC18A1/SLC18A2 (relation type not given)

Genes
- CHAT (122446180): choline O-acetyltransferase [K00623; EC 2.3.1.6]
- ACHE (122433510): acetylcholinesterase isoform X1 [K01049; EC 3.1.1.7]
- PRKCA (122424748): protein kinase C alpha type isoform X1 [K02677; EC 2.7.11.13]
- CHRM1 (122431344): muscarinic acetylcholine receptor M1 [K04129]
- CHRM2 (122438688): muscarinic acetylcholine receptor M2 [K04130]
- CHRM3 (122446587): muscarinic acetylcholine receptor M3 [K04131]
- CHRM4 (122449503): muscarinic acetylcholine receptor M4 [K04132]
- CHRM5 (122443335): muscarinic acetylcholine receptor M5 [K04133]
- ADRA1A (122431856): alpha-1A adrenergic receptor isoform X1 [K04135]
- ADRA1B (122439616): alpha-1B adrenergic receptor [K04136]
- ADRA1D (122448432): alpha-1D adrenergic receptor [K04137]
- ADRA2A (122446360): adrenergic receptor alpha-2A [K04138]
- ADRA2B (122441356): adrenergic receptor alpha-2B [K04139]
- ADRA2C (122428358): adrenergic receptor alpha-2C [K04140]
- ADRB1 (122446563): beta-1 adrenergic receptor [K04141]
- ADRB2 (122439736): beta-2 adrenergic receptor [K04142]
- DRD1 (122442975): D(1A) dopamine receptor [K04144]
- DRD2 (122449743): D(2) dopamine receptor [K04145]
- DRD3 (122445563): dopamine receptor D3 [K04146]
- DRD4 (122430586): dopamine receptor D4 [K04147]
- HRH1 (122424819): histamine H1 receptor [K04149]
- HRH2 (122442971): histamine H2 receptor [K04150]
- HRH3 (122448870): histamine receptor H3 [K04151]
- HTR1E (122422731): 5-hydroxytryptamine receptor 1 [K04153]
- HTR1B (122422867): 5-hydroxytryptamine receptor 1 [K04153]
- HTR1D (122426384): 5-hydroxytryptamine receptor 1 [K04153]
- HTR1F (122428845): 5-hydroxytryptamine receptor 1 [K04153]
- HTR1A (122454508): 5-hydroxytryptamine receptor 1 [K04153]
- HTR2B (122426166): 5-hydroxytryptamine receptor 2B isoform X1 [K04157]
- HTR2C (122434863): 5-hydroxytryptamine receptor 2C isoform X1 [K04157]
- HTR2A (122447526): 5-hydroxytryptamine receptor 2A [K04157]
- HTR4 (122439737): 5-hydroxytryptamine receptor 4 isoform X1 [K04160]
- HTR5A (122438015): 5-hydroxytryptamine receptor 5A [K04161]
- 122453991: 5-hydroxytryptamine receptor 5B-like [K04161]
- HTR6 (122426036): 5-hydroxytryptamine receptor 6 [K04162]
- HTR7 (122446158): 5-hydroxytryptamine receptor 7 isoform X1 [K04163]
- MC3R (122448374): melanocortin 3 receptor [K04201]
- MC4R (122425604): melanocortin 4 receptor [K04202]
- OPRD1 (122426681): delta-type opioid receptor isoform X1 [K04213]
- OPRK1 (122451392): kappa-type opioid receptor [K04214]
- OPRM1 (122433885): mu-type opioid receptor [K04215]
- OPRL1 (122448078): nociceptin receptor [K04216]
- TACR1 (122441461): substance-P receptor [K04222]
- TACR2 (122446472): substance-K receptor isoform X1 [K04223]
- TACR3 (122422257): neuromedin-K receptor [K04224]
- ADORA1 (122451977): adenosine receptor A1 isoform X1 [K04265]
- ADORA2A (122419704): adenosine receptor A2a [K04266]
- ADORA2B (122444716): adenosine receptor A2b [K04267]
- ADORA3 (122436540): adenosine receptor A3 isoform X1 [K04268]
- P2RY2 (122450088): P2Y purinoceptor 2 [K04269]
- P2RY1 (122445020): P2Y purinoceptor 1 [K04270]
- P2RY4 (122434482): P2Y purinoceptor 4 [K04271]
- P2RY6 (122450355): P2Y purinoceptor 6 [K04272]
- P2RY12 (122445037): P2Y purinoceptor 12 [K04298]
- P2RY14 (122445035): P2Y purinoceptor 14 [K04299]
- PRKACB (122436774): cAMP-dependent protein kinase catalytic subunit beta isoform X1 [K04345; EC 2.7.11.11]
- PRKACA (122440547): cAMP-dependent protein kinase catalytic subunit alpha [K04345; EC 2.7.11.11]
- GNAO1 (122420097): guanine nucleotide-binding protein G(o) subunit alpha isoform X1 [K04534]
- GNB1 (122451650): guanine nucleotide-binding protein G(I)/G(S)/G(T) subunit beta-1 [K04536]
- GNB2 (122432849): guanine nucleotide-binding protein G(I)/G(S)/G(T) subunit beta-2 [K04537]
- GNB4 (122444905): guanine nucleotide-binding protein subunit beta-4 [K04538]
- GNB5 (122443592): guanine nucleotide-binding protein subunit beta-5 [K04539]
- GNG3 (122430600): guanine nucleotide-binding protein G(I)/G(S)/G(O) subunit gamma-3 [K04540]
- GNG4 (122446614): guanine nucleotide-binding protein G(I)/G(S)/G(O) subunit gamma-4 [K04541]
- GNG5 (122436768): guanine nucleotide-binding protein G(I)/G(S)/G(O) subunit gamma-5 [K04542]
- 122452408: guanine nucleotide-binding protein G(I)/G(S)/G(O) subunit gamma-5-like [K04542]
- 122453895: guanine nucleotide-binding protein G(I)/G(S)/G(O) subunit gamma-5-like [K04542]
- GNG7 (122440215): guanine nucleotide-binding protein G(I)/G(S)/G(O) subunit gamma-7 [K04543]
- GNG8 (122421672): guanine nucleotide-binding protein G(I)/G(S)/G(O) subunit gamma-8 isoform X1 [K04544]
- GNG10 (122431738): guanine nucleotide-binding protein G(I)/G(S)/G(O) subunit gamma-10 isoform X1 [K04545]
- GNG11 (122438100): guanine nucleotide-binding protein G(I)/G(S)/G(O) subunit gamma-11 [K04546]
- GNG13 (122432790): guanine nucleotide-binding protein G(I)/G(S)/G(O) subunit gamma-13 isoform X1 [K04547]
- GNGT2 (122443021): guanine nucleotide-binding protein G(I)/G(S)/G(O) subunit gamma-T2 [K04549]
- GRM1 (122434178): metabotropic glutamate receptor 1 isoform X1 [K04603]
- GRM5 (122430926): metabotropic glutamate receptor 5 isoform X1 [K04604]
- GRM2 (122425110): metabotropic glutamate receptor 2 [K04605]
- GRM3 (122438237): metabotropic glutamate receptor 3 [K04606]
- GRM4 (122429883): metabotropic glutamate receptor 4 isoform X1 [K04607]
- GRM6 (122440962): metabotropic glutamate receptor 6 [K04608]
- GRM7 (122424912): metabotropic glutamate receptor 7 [K04609]
- GRM8 (122438597): metabotropic glutamate receptor 8 isoform X1 [K04610]
- GABBR1 (122429566): gamma-aminobutyric acid type B receptor [K04615]
- GABBR2 (122452804): gamma-aminobutyric acid type B receptor [K04615]
- GNAI2 (122424468): guanine nucleotide-binding protein G(I) subunit alpha-2 [K04630]
- GNAI3 (122436579): guanine nucleotide-binding protein G(I) subunit alpha-3 [K04630]
- GNAI1 (122438257): guanine nucleotide-binding protein G(I) subunit alpha-1 [K04630]
- 122448612: guanine nucleotide-binding protein G(s) subunit alpha isoforms short isoform X1 [K04632]
- 122448614: neuroendocrine secretory protein 55 [K04632]
- 122454307: uncharacterized protein LOC122454307 [K04632]
- GNAL (122425491): guanine nucleotide-binding protein G(olf) subunit alpha isoform X1 [K04633]
- GNAQ (122453031): guanine nucleotide-binding protein G(q) subunit alpha [K04634]
- GNA11 (122440204): guanine nucleotide-binding protein subunit alpha-11 [K04635]
- CHRNA3 (122455224): neuronal acetylcholine receptor subunit alpha-3 [K04805]
- CHRNA4 (122448772): neuronal acetylcholine receptor subunit alpha-4 isoform X1 [K04806]
- CHRNA6 (122432438): neuronal acetylcholine receptor subunit alpha-6 [K04808]
- 122419734: neuronal acetylcholine receptor subunit alpha-7 isoform X1 [K04809]
- CHRNB2 (122432950): neuronal acetylcholine receptor subunit beta-2 [K04813]
- CHRNB4 (122455225): neuronal acetylcholine receptor subunit beta-4 isoform X1 [K04815]
- 122444867: 5-hydroxytryptamine receptor 3C-like [K04819]
- HTR3B (122450078): 5-hydroxytryptamine receptor 3B [K04819]
- SLC6A1 (122424865): solute carrier family 6 (neurotransmitter transporter, GABA) member 1 [K05034]
- SLC6A2 (122420765): solute carrier family 6 (neurotransmitter transporter, noradrenalin) member 2 [K05035]
- SLC6A3 (122454559): solute carrier family 6 (neurotransmitter transporter, dopamine) member 3 [K05036]
- SLC6A4 (122448023): solute carrier family 6 (neurotransmitter transporter, serotonin) member 4 [K05037]
- SLC6A5 (122431336): solute carrier family 6 (neurotransmitter transporter, glycine) member 5/9 [K05038]
- SLC6A9 (122437083): solute carrier family 6 (neurotransmitter transporter, glycine) member 5/9 [K05038]
- SLC6A11 (122424966): solute carrier family 6 (neurotransmitter transporter, GABA) member 11 [K05044]
- SLC6A12 (122423809): solute carrier family 6 (neurotransmitter transporter, betaine/GABA) member 12 [K05045]
- SLC6A13 (122423808): solute carrier family 6 (neurotransmitter transporter, GABA) member 13 [K05046]
- GABRA5 (122419745): gamma-aminobutyric acid receptor subunit alpha [K05175]
- GABRA2 (122422155): gamma-aminobutyric acid receptor subunit alpha [K05175]
- GABRA4 (122422377): gamma-aminobutyric acid receptor subunit alpha [K05175]
- GABRA3 (122435833): gamma-aminobutyric acid receptor subunit alpha [K05175]
- GABRA1 (122439600): gamma-aminobutyric acid receptor subunit alpha [K05175]
- GABRA6 (122439601): gamma-aminobutyric acid receptor subunit alpha [K05175]
- GABRB3 (122419696): gamma-aminobutyric acid receptor subunit beta [K05181]
- GABRB1 (122422327): gamma-aminobutyric acid receptor subunit beta [K05181]
- GABRB2 (122439603): gamma-aminobutyric acid receptor subunit beta [K05181]
- GABRD (122452066): gamma-aminobutyric acid receptor subunit delta [K05184]
- GABRE (122435097): gamma-aminobutyric acid receptor subunit epsilon [K05185]
- GABRG1 (122422361): gamma-aminobutyric acid receptor subunit gamma [K05186]
- GABRG2 (122439597): gamma-aminobutyric acid receptor subunit gamma [K05186]
- 122454822: gamma-aminobutyric acid receptor subunit gamma [K05186]
- GABRP (122454325): gamma-aminobutyric acid receptor subunit pi [K05189]
- GABRR1 (122422550): gamma-aminobutyric acid receptor subunit rho [K05190]
- 122422744: gamma-aminobutyric acid receptor subunit rho [K05190]
- GABRR3 (122428889): gamma-aminobutyric acid receptor subunit rho [K05190]
- GABRQ (122435494): gamma-aminobutyric acid receptor subunit theta [K05192]
- GLRA1 (122439192): glycine receptor alpha-1 [K05193]
- GLRA3 (122453348): glycine receptor alpha-3 [K05195]
- GLRB (122453596): glycine receptor beta [K05196]
- GRIA1 (122439666): glutamate receptor 1 isoform X1 [K05197]
- GRIA2 (122453582): glutamate receptor 2 isoform X1 [K05198]
- GRIA3 (122434322): glutamate receptor 3 [K05199]
- GRIA4 (122449928): glutamate receptor 4 isoform X1 [K05200]
- GRIK1 (122428892): glutamate receptor ionotropic, kainate 1 isoform X1 [K05201]
- GRIK2 (122422647): glutamate receptor ionotropic, kainate 2 isoform X1 [K05202]
- GRIK3 (122437213): glutamate receptor ionotropic, kainate 3 isoform X1 [K05203]
- GRIK4 (122450259): glutamate receptor ionotropic, kainate 4 isoform X1 [K05204]
- GRIK5 (122420163): glutamate receptor ionotropic, kainate 5 isoform X1 [K05205]
- GRIN1 (122442399): glutamate receptor ionotropic, NMDA 1 isoform X1 [K05208]
- GRIN2A (122433444): glutamate receptor ionotropic, NMDA 2A [K05209]
- GRIN2B (122423939): glutamate receptor ionotropic, NMDA 2B [K05210]
- GRIN2C (122435222): glutamate receptor ionotropic, NMDA 2C isoform X1 [K05211]
- GRIN2D (122421596): glutamate receptor ionotropic, NMDA 2D [K05212]
- GRIN3A (122431958): glutamate receptor ionotropic, NMDA 3A [K05213]
- P2RX1 (122447252): P2X purinoceptor 1 [K05215]
- P2RX2 (122419908): P2X purinoceptor 2 isoform X1 [K05216]
- P2RX3 (122449762): P2X purinoceptor 3 [K05217]
- P2RX4 (122423748): P2X purinoceptor 4 isoform X1 [K05218]
- P2RX5 (122447232): P2X purinoceptor 5 isoform X1 [K05219]
- P2RX6 (122455108): P2X purinoceptor 6 isoform X1 [K05221]
- 122422170: pro-opiomelanocortin-like [K05228]
- POMC (122441991): pro-opiomelanocortin [K05228]
- AGRP (122420790): agouti related protein [K05231]
- TAC1 (122437743): tachykinin 1 [K05239]
- TAC3 (122427508): tachykinin 3 [K05240]
- TAC4 (122444911): tachykinin 4 [K05241]
- SLC1A1 (122453245): excitatory amino acid transporter 3 [K05612]
- SLC1A2 (122450073): excitatory amino acid transporter 2 isoform X1 [K05613]
- SLC1A3 (122454213): excitatory amino acid transporter 1 isoform X1 [K05614]
- SLC1A6 (122439349): excitatory amino acid transporter 4 [K05617]
- SLC1A7 (122436960): excitatory amino acid transporter 5 isoform X1 [K05618]
- DRD5 (122428245): D(1B) dopamine receptor [K05840]
- PLCB3 (122430651): 1-phosphatidylinositol 4,5-bisphosphate phosphodiesterase beta-3 isoform X1 [K05858; EC 3.1.4.11]
- PLCB2 (122443383): 1-phosphatidylinositol 4,5-bisphosphate phosphodiesterase beta-2 isoform X1 [K05858; EC 3.1.4.11]
- PLCB1 (122448380): 1-phosphatidylinositol 4,5-bisphosphate phosphodiesterase beta-1 isoform X1 [K05858; EC 3.1.4.11]
- PLCB4 (122448381): 1-phosphatidylinositol 4,5-bisphosphate phosphodiesterase beta-4 isoform X1 [K05858; EC 3.1.4.11]
- GNB3 (122423970): guanine nucleotide-binding protein G(I)/G(S)/G(T) subunit beta-3 isoform X1 [K07825]
- GNG2 (122443483): guanine nucleotide-binding protein G(I)/G(S)/G(O) subunit gamma-2 [K07826]
- ADCY1 (122438514): adenylate cyclase type 1 [K08041; EC 4.6.1.1]
- ADCY2 (122454210): adenylate cyclase type 2 isoform X1 [K08042; EC 4.6.1.1]
- ADCY3 (122441999): adenylate cyclase type 3 [K08043; EC 4.6.1.1]
- ADCY4 (122443147): adenylate cyclase type 4 [K08044; EC 4.6.1.1]
- ADCY5 (122444643): adenylate cyclase type 5 [K08045; EC 4.6.1.1]
- ADCY6 (122427399): adenylate cyclase type 6 isoform X1 [K08046; EC 4.6.1.1]
- ADCY7 (122421548): adenylate cyclase type 7 [K08047; EC 4.6.1.1]
- ADCY8 (122451315): adenylate cyclase type 8 isoform X1 [K08048; EC 4.6.1.1]
- ADCY9 (122432769): adenylate cyclase type 9 isoform X1 [K08049; EC 4.6.1.1]
- SLC18A1 (122432085): MFS transporter, DHA1 family, solute carrier family 18 (vesicular amine transporter), member A1/2 [K08155]
- SLC18A2 (122445885): MFS transporter, DHA1 family, solute carrier family 18 (vesicular amine transporter), member A1/2 [K08155]
- P2RY11 (122440441): P2Y purinoceptor 11 [K08387]
- P2RY13 (122445038): P2Y purinoceptor 13 [K08388]
- SLC17A7 (122420747): vesicular glutamate transporter 1 [K12302]
- SLC17A8 (122423610): vesicular glutamate transporter 3 isoform X1 [K12302]
- SLC17A6 (122430958): vesicular glutamate transporter 2 [K12302]
- SLC17A9 (122448652): MFS transporter, ACS family, solute carrier family 17 (sodium-dependent inorganic phosphate cotransporter), member 9 [K12303]
- SLC5A7 (122441722): high affinity choline transporter 1 [K14387]
- SLC18A3 (122446232): vesicular acetylcholine transporter [K14636]
- SLC32A1 (122448286): solute carrier family 32 (vesicular inhibitory amino acid transporter) [K15015]
- PDYN (122448075): proenkephalin-B [K15840]
- PRKCB (122433081): protein kinase C beta type isoform X1 [K19662; EC 2.7.11.13]
- PRKCG (122420171): protein kinase C gamma type [K19663; EC 2.7.11.13]
- OGFRL1 (122422648): opioid growth factor receptor [K27951]
- OGFR (122448558): opioid growth factor receptor [K27951]
